Pathway: Taurine and hypotaurine metabolism - Gilliamella apicola
KEGG pathway gap00430
Organism: Gilliamella apicola (Prokaryotes > Bacteria > other Gammaproteobacteria > Gilliamella)
The steps and any description are KEGG's general ones. This genome's genes are matched to them by orthology.
Class: Metabolism > Metabolism of other amino acids

[Phosphate acetyltransferase-acetate kinase pathway, acetyl-CoA => acetate (module M00579, complete in this genome)]
1) Acetyl-CoA <=> Acetyl phosphate. Acetyl-CoA + Orthophosphate <=> CoA + Acetyl phosphate (R00230, EC 2.3.1.8). Catalysed by phosphate acetyltransferase: GAPWK_1614.
2) Acetyl phosphate <=> Acetate. ATP + Acetate <=> ADP + Acetyl phosphate (R00315, EC 2.7.2.1). Catalysed by acetate kinase: GAPWK_1615.

[Further reactions]
- Taurine => 5-L-Glutamyl-taurine. (5-L-Glutamyl)-peptide + Taurine <=> Peptide + 5-L-Glutamyl-taurine (R01687, EC 2.3.2.2). Catalysed by gamma-glutamyltranspeptidase / glutathione hydrolase: GAPWK_0751.

[Modules complete in this genome]
- Phosphate acetyltransferase-acetate kinase pathway, acetyl-CoA => acetate (M00579)
